# Novobiocin biosynthesis - Candidatus Lucifugimonas marina
KEGG pathway lmaj00401
Organism: Candidatus Lucifugimonas marina (Prokaryotes > Bacteria > Chloroflexota > Lucifugimonas)
The steps and any description are KEGG's general ones. This genome's genes are matched to them by orthology.
Only part of this genome's gene assignments is listed here.
Class: Metabolism > Biosynthesis of other secondary metabolites

Reactions
- L-Tyrosine <=> 3-(4-Hydroxyphenyl)pyruvate. L-Tyrosine + 2-Oxoglutarate <=> 3-(4-Hydroxyphenyl)pyruvate + L-Glutamate (R00734, EC 2.6.1.9). Catalysed by histidinol-phosphate aminotransferase: hisC (GKN94_06650).
